# Nucleotide metabolism > purines > ribonucleotide (RN) anabolism > N-succinyl 5-aminoimidazole-4-carboxamide RN synthase

Organism: Ananas comosus
Source: MapMan bin assignment (PLAZA 5.0)

Genes assigned to this bin (1):
- LOC109725839 (phosphoribosylaminoimidazole-succinocarboxamide synthase, chloroplastic)

Identifier: 6.1.1.7
Parent bin: Nucleotide metabolism > purines > ribonucleotide (RN) anabolism
